Ethanolamine degradation in Comamonas antarctica

Class: Amine and polyamine degradation. Proteins placed by automatic annotation (unreviewed entries).

Member: ethanolamine ammonia-lyase (EC 4.3.1.7). Genes: eutB (HUK68_08125, A0A6N1X0T8), eutC (HUK68_08130, A0A6N1X1T8)
  ethanolamine = acetaldehyde + NH4(+) [RHEA:15313]
